Xanthomonas translucens pv. undulosa CO237
==========================================

Carbohydrate-active enzymes of this genome, by CAZy family (locus or protein name [GenBank protein]).
Taxonomy ID: 487909
Lineage: cellular organisms; Bacteria; Pseudomonadati; Pseudomonadota; Gammaproteobacteria; Lysobacterales; Lysobacteraceae; Xanthomonas; Xanthomonas translucens group; Xanthomonas translucens
Glycoside Hydrolases (GH) in 79 proteins; GlycosylTransferases (GT) in 44 proteins; Polysaccharide Lyases (PL) in 1 proteins; Carbohydrate Esterases (CE) in 4 proteins; Carbohydrate-Binding Modules (CBM) in 14 proteins

GH2
  RMA82_17015 [WNJ30427.1]
  RMA82_04915 [WNJ31770.1]
  RMA82_04925 [WNJ31772.1]
  RMA82_07110 (GalA) [WNJ32132.1]
GH3
  RMA82_16835 (NagZ) [WNJ30395.1]
  RMA82_04920 [WNJ31771.1]
  RMA82_19220 [WNJ30819.1]
  RMA82_18620 [WNJ30715.1]
  RMA82_13080 [WNJ29740.1]
  RMA82_10750 [WNJ29334.1]
GH4
  RMA82_12965 (fragment) [WNJ29717.1]
GH5
  RMA82_11735 [WNJ29505.1]
  RMA82_09250 (fragment) [WNJ32514.1]
  RMA82_11730 [WNJ29504.1]
  RMA82_11725 [WNJ29503.1]
GH5+CBM2
  RMA82_08680 [WNJ32418.1]
GH9
  RMA82_18220 [WNJ30646.1]
GH10
  RMA82_10680 [WNJ32695.1]
  RMA82_10690 [WNJ29322.1]
GH13
  RMA82_13840 (TreY) [WNJ29863.1]
  RMA82_13530 (TreS) [WNJ29818.1]
  RMA82_06870 [WNJ32093.1]
GH15
  RMA82_05685 [WNJ31902.1]
  RMA82_10165 [WNJ29233.1]
GH18
  RMA82_04905 [WNJ31768.1]
GH19
  RMA82_05100 [WNJ31806.1]
  RMA82_05115 [WNJ31809.1]
GH20
  RMA82_04910 [WNJ31769.1]
GH23
  RMA82_08695 [WNJ32421.1]
  RMA82_02925 [WNJ31420.1]
  RMA82_07065 [WNJ32125.1]
GH23+CBM50
  RMA82_17755 [WNJ30563.1]
  RMA82_15255 [WNJ30110.1]
GH28
  RMA82_18335 [WNJ30667.1]
  RMA82_14065 [WNJ29904.1]
GH29
  RMA82_04900 [WNJ31767.1]
  RMA82_16740 [WNJ30376.1]
GH30
  RMA82_17010 [WNJ32758.1]
  RMA82_08765 [WNJ32675.1]
GH31
  RMA82_02120 [WNJ31280.1]
GH33
  RMA82_05330 [WNJ31841.1]
GH35
  RMA82_04945 [WNJ31776.1]
GH37
  RMA82_08690 (TreA) [WNJ32420.1]
GH42
  RMA82_08760 [WNJ32430.1]
GH43
  RMA82_18155 [WNJ30633.1]
  RMA82_10660 [WNJ29319.1]
GH43+CBM91
  RMA82_11300 [WNJ29433.1]
GH51
  RMA82_16655 [WNJ30359.1]
GH67
  RMA82_10770 [WNJ29337.1]
GH73
  RMA82_01390 (FlgJ) [WNJ31155.1]
GH77
  RMA82_13845 (MalQ) [WNJ29864.1]
GH89
  RMA82_07105 [WNJ32131.1]
GH92
  RMA82_04940 [WNJ31775.1]
GH94
  RMA82_10515 [WNJ29296.1]
GH97
  RMA82_16630 [WNJ30354.1]
GH98+CBM35
  RMA82_14265 [WNJ29942.1]
GH103
  RMA82_14070 (MltB) [WNJ29905.1]
  RMA82_11665 [WNJ29497.1]
  RMA82_18725 [WNJ30733.1]
GH108
  RMA82_00165 [WNJ30928.1]
GH113
  RMA82_07605 [WNJ32663.1]
GH121
  RMA82_18150 [WNJ30632.1]
GH125
  RMA82_04935 [WNJ31774.1]
GH127
  RMA82_03995 [WNJ31602.1]
GH144
  RMA82_02635 [WNJ31367.1]
GH146
  RMA82_16625 [WNJ30353.1]
  RMA82_18170 [WNJ30636.1]
GH186
  RMA82_10880 [WNJ29359.1]
GHnc
  RMA82_15470 (MltG) [WNJ30148.1]
  RMA82_14075 [WNJ29906.1]
GHnc+GH13
  RMA82_13525 [WNJ29817.1]
GT1
  RMA82_12780 [WNJ29689.1]
GT2
  RMA82_13440 [WNJ29804.1]
  RMA82_08530 [WNJ32390.1]
  RMA82_08595 [WNJ32403.1]
  RMA82_07615 [WNJ32664.1]
  RMA82_07625 [WNJ32220.1]
  RMA82_01680 [WNJ31208.1]
  RMA82_04680 [WNJ31728.1]
  RMA82_07995 [WNJ32289.1]
  RMA82_13880 (MdoH) [WNJ29869.1]
  RMA82_10210 [WNJ29241.1]
  RMA82_10415 [WNJ29277.1]
  RMA82_07975 (fragment) [WNJ32285.1]
  RMA82_15790 [WNJ30205.1]
GT2+GT2
  RMA82_07990 [WNJ32288.1]
  RMA82_01280 [WNJ31133.1]
GT2+GTnc
  RMA82_15925 [WNJ30231.1]
GT4
  RMA82_18985 [WNJ30776.1]
  RMA82_15125 [WNJ30092.1]
  RMA82_06725 [WNJ32068.1]
  RMA82_01715 [WNJ31215.1]
  RMA82_01720 [WNJ31216.1]
GT5
  RMA82_13860 (GlgA) [WNJ29866.1]
GT9
  RMA82_15305 [WNJ30118.1]
GT20
  RMA82_10530 (fragment) [WNJ29299.1]
  RMA82_05690 (OtsA) [WNJ31903.1]
GT26
  RMA82_19010 [WNJ30781.1]
GT28
  RMA82_07345 (MurG) [WNJ32174.1]
GT30
  RMA82_06710 (WaaA) [WNJ32065.1]
GT41
  RMA82_14610 [WNJ30001.1]
GT51
  RMA82_04685 (MtgA) [WNJ31729.1]
  RMA82_15615 (PbpC) [WNJ30175.1]
  RMA82_15930 (MrcB) [WNJ30232.1]
GT70
  RMA82_19000 (fragment) [WNJ30779.1]
GT84+GH189+GH94
  RMA82_15760 [WNJ30199.1]
GT94
  RMA82_18990 [WNJ30777.1]
GT119
  RMA82_07350 (FtsW) [WNJ32175.1]
  RMA82_14055 (RodA) [WNJ29902.1]
GT121
  RMA82_13435 [WNJ29803.1]
  RMA82_06720 [WNJ32067.1]
GT138
  RMA82_03810 (XopaH) [WNJ31574.1]
GTnc
  RMA82_13430 [WNJ29802.1]
  RMA82_07650 [WNJ32225.1]
PL4
  RMA82_06945 [WNJ32105.1]
CE8
  RMA82_18330 [WNJ32769.1]
CE9
  RMA82_07075 (NagA) [WNJ32127.1]
CE11
  RMA82_07315 (LpxC) [WNJ32168.1]
CE20
  RMA82_10765 [WNJ29336.1]
CBM13+CBM13
  RMA82_16060 [WNJ30254.1]
CBM48+GH13
  RMA82_13850 (TreZ) [WNJ32733.1]
  RMA82_13830 (GlgX) [WNJ29862.1]
  RMA82_13535 (GlgB) [WNJ29819.1]
  RMA82_00815 (GlgX) [WNJ31048.1]
  RMA82_13855 [WNJ29865.1]
CBM50
  RMA82_00715 [WNJ31031.1]
  RMA82_13220 [WNJ29763.1]
  RMA82_13405 [WNJ29797.1]